Protein homeostasis > protein quality control > cytosolic  Hsp70 chaperone system > Hsp40 ATPase-stimulating co-chaperone activities > DnaJ type-III molecular co-chaperone activities > molecular co-chaperone *(DjC86)
Solanum tuberosum, MapMan bin assignment (Mercator4 v7, UniTato)

Identifier: 19.1.5.2.3.16
Parent bin: Protein homeostasis > protein quality control > cytosolic  Hsp70 chaperone system > Hsp40 ATPase-stimulating co-chaperone activities > DnaJ type-III molecular co-chaperone activities

Genes assigned to this bin (1):
- Soltu.DM.02G001450
